DUMP biosynthesis in Streptomyces pristinaespiralis ATCC 25486

Class: Pyrimidine metabolism. Proteins placed by automatic annotation (unreviewed entries).

Sub-pathway: dUMP from dCTP
Step 1 of 1: dCTP deaminase (dUMP-forming) (EC 3.5.4.30). Genes: dcd (SSDG_03539, B5HEF4)
  dCTP + 2 H2O = dUMP + NH4(+) + diphosphate [RHEA:19205]

Sub-pathway: dUMP from dCTP (dUTP route)
Step 2 of 2: dUTP diphosphatase (EC 3.6.1.23). Genes: dut (SSDG_01624, B5H8Q2)
  dUTP + H2O = dUMP + diphosphate + H(+) [RHEA:10248]
